Cell wall biosynthesis in Lachnospiraceae nov ERR2230058
Subsystem of AGORA2 Lachnospiraceae nov ERR2230058, a genome-scale metabolic model of Lachnospiraceae nov ERR2230058, version 2.01. It holds 37 reactions and 22 genes.
Reactions are grouped by the subsystem they have in other AGORA2 strains.

reaction | equation | compartment | EC | gene rule | PMID
CDPGLYCGPT: CDP-glycerol polyglycerophosphate glycerophosphotransferase | N-Acetyl-beta-D-mannosaminyl-1,4-N-acetyl-D- glucosaminyldiphosphoundecaprenol + 45 CDPglycerol <=> 45 CMP + 45 proton + Prenol-45n teichoic acid | cytoplasm | - | unknown gene and (ERR2230058.contigs.RAST.CDS.604 or ERR2230058.contigs.RAST.CDS.605) | -
ALAPGPL: D-alanine-polyphosphoribitol ligase | 45 D-alanine + 45 ATP + Prenol-45n teichoic acid => 45 AMP + 45 Water + 45 Diphosphate + Prenol-45n teichoic acid-alanine substituted | cytoplasm | - | ERR2230058.contigs.RAST.CDS.631 and unknown gene and ERR2230058.contigs.RAST.CDS.632 and ERR2230058.contigs.RAST.CDS.633 | -
TECAAE: Teichoic acid D-alanine substituted export | Peptidoglycan polymer (n-1 subunits) + Prenol-45n teichoic acid-alanine substituted <=> glycerol teichoic acid (n=45), linked, D-ala substituted + Undecaprenyl phosphate | cytoplasm | - | ERR2230058.contigs.RAST.CDS.602 and unknown gene | -
ACGAMT: UDP-N-acetylglucosamine:undecaprenylphosphate N-acetylglucosamine -1-phosphate transferase | UDP-N-acetyl-alpha-D-glucosamine(2-) + Undecaprenyl phosphate => UMP + Undecaprenyl diphospho N-acetyl-glucosamine | cytoplasm | 2.7.8.33 | - | -
TECA4S: Minor teichoic acid synthesis (n=30) | Water + 30 UDP-N-acetyl-D-galactosamine(2-) + 30 UDPglucose <=> minor teichoic acid (acetylgalactosamine glucose phosphate, n=30) + 30 UDP + 30 UMP | cytoplasm | - | - | -
PAPPT2: phospho-N-acetylmuramoyl-pentapeptide-transferase (gamma-glutamate) | UDP-N-acetylmuramoyl-L-alanyl-gamma-D-glutamyl-L-lysyl-D-alanyl-D-alanine + Undecaprenyl phosphate => Undecaprenyl-diphospho-N-acetylmuramoyl-L-alanyl-gamma-D-glutamyl-L-lysyl-D-alanyl-D-alanine + UMP | cytoplasm | 2.7.8.13 | ERR2230058.contigs.RAST.CDS.1260 | -
UAGPT2: UDP-N-acetylglucosamine-N-acetylmuramyl-(pentapeptide)pyrophosphoryl-undecaprenol N-acetylglucosamine transferase | Undecaprenyl-diphospho-N-acetylmuramoyl-L-alanyl-gamma-D-glutamyl-L-lysyl-D-alanyl-D-alanine + UDP-N-acetyl-alpha-D-glucosamine(2-) => proton + Undecaprenyl-diphospho-N-acetylmuramoyl-(N-acetylglucosamine)-L-alanyl-gamma-D-glutamyl-L-lysyl-D-alanyl-D-alanine + UDP | cytoplasm | 2.4.1.227 | ERR2230058.contigs.RAST.CDS.612 | -
GLNSP2: glutamine synthetase (uaaGgla) | ATP + Ammonium + Undecaprenyl-diphospho-N-acetylmuramoyl-(N-acetylglucosamine)-L-alanyl-gamma-D-glutamyl-L-lysyl-D-alanyl-D-alanine => ADP + proton + hydrogenphosphate + Undecaprenyl-diphospho-N-acetylmuramoyl-(N-acetylglucosamine)-L-alanyl-D-isoglutaminyl-L-lysyl-D-alanyl-D-alanine | cytoplasm | 6.3.1.2 | ERR2230058.contigs.RAST.CDS.493 | -
PAPPT3: phospho-N-acetylmuramoyl-pentapeptide-transferase (meso-2,6-diaminopimelate) | Undecaprenyl phosphate + UDP-N-acetylmuramoyl-L-alanyl-D-glutamyl-meso-2,6-diaminopimeloyl-D-alanyl-D-alanine => Undecaprenyl-diphospho-N-acetylmuramoyl-L-alanyl-D-glutamyl-meso-2,6-diaminopimeloyl-D-alanyl-D-alanine + UMP | cytoplasm | 2.7.8.13 | ERR2230058.contigs.RAST.CDS.1260 | -
UAGPT3: UDP-N-acetylglucosamine-N-acetylmuramyl-(pentapeptide)pyrophosphoryl-undecaprenol N-acetylglucosamine transferase | UDP-N-acetyl-alpha-D-glucosamine(2-) + Undecaprenyl-diphospho-N-acetylmuramoyl-L-alanyl-D-glutamyl-meso-2,6-diaminopimeloyl-D-alanyl-D-alanine => proton + Undecaprenyl-diphospho-N-acetylmuramoyl-(N-acetylglucosamine)-L-ala-D-glu-meso-2,6-diaminopimeloyl-D-ala-D-ala + UDP | cytoplasm | 2.4.1.227 | ERR2230058.contigs.RAST.CDS.612 | -
GLNSP3: glutamine synthetase (uaagmda) | ATP + Ammonium + Undecaprenyl-diphospho-N-acetylmuramoyl-(N-acetylglucosamine)-L-ala-D-glu-meso-2,6-diaminopimeloyl-D-ala-D-ala => ADP + proton + hydrogenphosphate + Undecaprenyl-diphospho-N-acetylmuramoyl-(N-acetylglucosamine)-L-alanyl-D-glutaminyl-meso-2,6-diaminopimeloyl-D-alanyl-D-alanine | cytoplasm | 6.3.1.2 | ERR2230058.contigs.RAST.CDS.493 | -
PEPGLY: Peptidoglycan subunit synthesis | Peptidoglycan polymer (n-1 subunits) + proton + Undecaprenyl-diphospho-N-acetylmuramoyl-(N-acetylglucosamine)-L-ala-D-glu-meso-2,6-diaminopimeloyl-D-ala-D-ala => Peptidoglycan polymer (n subunits) + Carbon dioxide + Undecaprenyl diphosphate | cytoplasm | - | ERR2230058.contigs.RAST.CDS.2131 | -
UDCPDP: undecaprenyl-diphosphatase | Water + Undecaprenyl diphosphate => proton + hydrogenphosphate + Undecaprenyl phosphate | cytoplasm | 3.6.1.27 | ERR2230058.contigs.RAST.CDS.933 or ERR2230058.contigs.RAST.CDS.1235 | -
TECAGE: Teichoic acid glucose substituted export | Peptidoglycan polymer (n-1 subunits) + Prenol-45n teichoic acid-glucose substituted <=> glycerol teichoic acid (n=45), linked, glucose substituted + Undecaprenyl phosphate | cytoplasm | - | ERR2230058.contigs.RAST.CDS.602 and unknown gene | -
TECAUE: Teichoic acid unsubstituted export | Peptidoglycan polymer (n-1 subunits) + Prenol-45n teichoic acid <=> glycerol teichoic acid (n=45), linked, unsubstituted + Undecaprenyl phosphate | cytoplasm | - | unknown gene and ERR2230058.contigs.RAST.CDS.602 | -
PGPGT: Polyglycerol-phosphate alpha-glucosyltransferase | Prenol-45n teichoic acid + 45 UDPglucose <=> 45 proton + Prenol-45n teichoic acid-glucose substituted + 45 UDP | cytoplasm | - | - | -
G1PACT: glucosamine-1-phosphate N-acetyltransferase | Acetyl-CoA + D-Glucosamine 1-phosphate => N-Acetyl-D-glucosamine 1-phosphate + Coenzyme A + proton | cytoplasm | 2.3.1.157 | unknown gene and ERR2230058.contigs.RAST.CDS.2267 | -
GLNSP1: glutamine synthetase (uaaAgld) | ATP + Ammonium + Undecaprenyl-diphospho-N-acetylmuramoyl-(N-acetylglucosamine)-L-alanyl-D-glutamyl-L-lysyl-D-alanyl-D-alanine => ADP + proton + hydrogenphosphate + Undecaprenyl-diphospho-N-acetylmuramoyl-(N-acetylglucosamine)-L-alanyl-D-glutaminyl-L-lysyl-D-alanyl-D-alanine | cytoplasm | 6.3.1.2 | ERR2230058.contigs.RAST.CDS.493 | -
HDG3PACT: Hexadecanoyl(palmitoyl)-glycerol-3-phosphate O-acyltransferase | Glycerol 3-phosphate + fa6coa,Iso-C16:0 CoA Isohexadecanoyl-CoA <=> 1-hexadecanoyl-sn-glycerol 3-phosphate + Coenzyme A | cytoplasm | - | ERR2230058.contigs.RAST.CDS.2404 and ERR2230058.contigs.RAST.CDS.2422 | -
PGAMT: phosphoglucosamine mutase | D-Glucosamine 1-phosphate <=> D-Glucosamine 6-phosphate | cytoplasm | 5.4.2.10 | ERR2230058.contigs.RAST.CDS.2540 or ERR2230058.contigs.RAST.CDS.50 | -
SGAT: Stearoyl-glycerol-3-phosphate O-acyltransferase | Glycerol 3-phosphate + Stearoyl-CoA (n-C18:0CoA) => 1-octadecanoyl-sn-glycerol 3-phosphate + Coenzyme A | cytoplasm | - | ERR2230058.contigs.RAST.CDS.2404 and ERR2230058.contigs.RAST.CDS.2422 | -
TDG3PACT: Tetradecanoyl-CoA(myristoyl)-glycerol-3-phosphate O-acyltransferase | Glycerol 3-phosphate + Tetradecanoyl-CoA (n-C14:0CoA) <=> 1-tetradecanoyl-sn-glycerol 3-phosphate + Coenzyme A | cytoplasm | - | ERR2230058.contigs.RAST.CDS.2404 and ERR2230058.contigs.RAST.CDS.2422 | -
TECA1S140: myristoyl-lipoteichoic acid synthesis (n=24), linked, unsubstituted | 24 CDPglycerol + Diglucosyl-1,2 dimyristoylglycerol <=> 24 CMP + 24 proton + Myristoyllipoteichoic acid (n=24), linked, unsubstituted | cytoplasm | 2.7.8.12 | ERR2230058.contigs.RAST.CDS.605 or ERR2230058.contigs.RAST.CDS.604 | -
TECA1S160: palmitoyl-lipoteichoic acid synthesis (n=24), linked, unsubstituted | 24 CDPglycerol + Diglucosyl-1,2 dipalmitoylglycerol <=> 24 CMP + 24 proton + Palmitoyllipoteichoic acid (n=24), linked, unsubstituted | cytoplasm | 2.7.8.12 | ERR2230058.contigs.RAST.CDS.605 or ERR2230058.contigs.RAST.CDS.604 | -
TECA1S180: stearoyl-lipoteichoic acid synthesis (n=24), linked, unsubstituted | 24 CDPglycerol + Diglucosyl-1,2 distearoylglycerol <=> 24 CMP + 24 proton + Stearoyllipoteichoic acid (n=24), linked, unsubstituted | cytoplasm | 2.7.8.12 | ERR2230058.contigs.RAST.CDS.605 or ERR2230058.contigs.RAST.CDS.604 | -
TECA1SAI15: anteisopentadecanoyl-lipoteichoic acid synthesis (n=24), linked, unsubstituted | 24 CDPglycerol + Diglucosyl-1,2 dianteisopentadecanoylglycerol <=> Anteisopentadecanoyllipoteichoic acid (n=24), linked, unsubstituted + 24 CMP + 24 proton | cytoplasm | 2.7.8.12 | ERR2230058.contigs.RAST.CDS.604 or ERR2230058.contigs.RAST.CDS.605 | -
TECA1SAI17: anteisoheptadecanoyl-lipoteichoic acid synthesis (n=24), linked, unsubstituted | 24 CDPglycerol + Diglucosyl-1,2 dianteisoheptadecanoylglycerol <=> Anteisoheptadecanoyllipoteichoic acid (n=24), linked, unsubstituted + 24 CMP + 24 proton | cytoplasm | 2.7.8.12 | ERR2230058.contigs.RAST.CDS.604 or ERR2230058.contigs.RAST.CDS.605 | -
TECA1SI14: isotetradecanoyl-lipoteichoic acid synthesis (n=24), linked, unsubstituted | 24 CDPglycerol + Diglucosyl-1,2 diisotetradecanoylglycerol <=> 24 CMP + 24 proton + Isotetradecanoyllipoteichoic acid (n=24), linked, unsubstituted | cytoplasm | 2.7.8.12 | ERR2230058.contigs.RAST.CDS.604 or ERR2230058.contigs.RAST.CDS.605 | -
TECA1SI15: isopentadecanoyl-lipoteichoic acid synthesis (n=24), linked, unsubstituted | 24 CDPglycerol + Diglucosyl-1,2 diisopentadecanoylglycerol <=> 24 CMP + 24 proton + Isopentadecanoyllipoteichoic acid (n=24), linked, unsubstituted | cytoplasm | 2.7.8.12 | ERR2230058.contigs.RAST.CDS.604 or ERR2230058.contigs.RAST.CDS.605 | -
TECA1SI16: isohexadecanoyl-lipoteichoic acid synthesis (n=24), linked, unsubstituted | 24 CDPglycerol + Diglucosyl-1,2 diisohexadecanoylglycerol <=> 24 CMP + 24 proton + Isohexadecanoyllipoteichoic acid (n=24), linked, unsubstituted | cytoplasm | 2.7.8.12 | ERR2230058.contigs.RAST.CDS.604 or ERR2230058.contigs.RAST.CDS.605 | -
TECA1SI17: isoheptadecanoyl-lipoteichoic acid synthesis (n=24), linked, unsubstituted | 24 CDPglycerol + Diglucosyl-1,2 diisoheptadecanoylglycerol <=> 24 CMP + 24 proton + Isoheptadecanoyllipoteichoic acid (n=24), linked, unsubstituted | cytoplasm | 2.7.8.12 | ERR2230058.contigs.RAST.CDS.604 or ERR2230058.contigs.RAST.CDS.605 | -
UAPGR: UDP-N-acetylenolpyruvoylglucosamine reductase | proton + Nicotinamide adenine dinucleotide phosphate - reduced + UDP-N-acetyl-3-O-(1-carboxyvinyl)-D-glucosamine => Nicotinamide adenine dinucleotide phosphate + UDP-N-acetylmuramate | cytoplasm | 1.1.1.158 | ERR2230058.contigs.RAST.CDS.2499 | -
UAMAS: UDP-N-acetylmuramoyl-L-alanine synthetase | L-alanine + ATP + UDP-N-acetylmuramate => ADP + proton + hydrogenphosphate + UDP-N-acetylmuramoyl-L-alanine | cytoplasm | 6.3.2.8 | ERR2230058.contigs.RAST.CDS.1091 | -
UAMAGS: UDP-N-acetylmuramoyl-L-alanyl-D-glutamate synthetase | ATP + D-Glutamate + UDP-N-acetylmuramoyl-L-alanine => ADP + proton + hydrogenphosphate + UDP-N-acetylmuramoyl-L-alanyl-D-glutamate | cytoplasm | 6.3.2.9 | ERR2230058.contigs.RAST.CDS.1261 | -
UAAGDS: UDP-N-acetylmuramoyl-L-alanyl-D-glutamyl-meso-2,6-diaminopimelate synthetase | meso-2,6-Diaminoheptanedioate + ATP + UDP-N-acetylmuramoyl-L-alanyl-D-glutamate => ADP + proton + hydrogenphosphate + UDP-N-acetylmuramoyl-L-alanyl-D-gamma-glutamyl-meso-2,6-diaminopimelate | cytoplasm | 6.3.2.13 | ERR2230058.contigs.RAST.CDS.2445 | -
UGMDDS: UDP-N-acetylmuramoyl-L-alanyl-D-glutamyl-meso-2,6-diaminopimeloyl-D-alanyl-D-alanine synthetase | D-Alanyl-D-alanine + ATP + UDP-N-acetylmuramoyl-L-alanyl-D-gamma-glutamyl-meso-2,6-diaminopimelate => ADP + proton + hydrogenphosphate + UDP-N-acetylmuramoyl-L-alanyl-D-glutamyl-meso-2,6-diaminopimeloyl-D-alanyl-D-alanine | cytoplasm | 6.3.2.15 | - | -
UDCPDPS: Undecaprenyl diphosphate synthase | Farnesyl diphosphate + 8 Isopentenyl diphosphate => 8 Diphosphate + Undecaprenyl diphosphate | cytoplasm | 2.5.1.31 | ERR2230058.contigs.RAST.CDS.2218 | -